# Cucsa.308740 targets

Organism: Cucumis sativus
Source: PlantRegMap
Method: promoter scan with the factor's binding motif, no further support

Genes with the motif in their promoter (1103):
Cucsa.255120, Cucsa.342640, Cucsa.092210, Cucsa.093670, Cucsa.357530, Cucsa.064410, Cucsa.342930, Cucsa.282910, Cucsa.207420, Cucsa.213590, Cucsa.250860, Cucsa.252600, Cucsa.251280, Cucsa.352510, Cucsa.048980, Cucsa.257400, Cucsa.057600, Cucsa.050000, Cucsa.133300, Cucsa.046540, Cucsa.096010, Cucsa.322540, Cucsa.198280, Cucsa.084740, Cucsa.184490,
Cucsa.066810, Cucsa.352410, Cucsa.392820, Cucsa.091410, Cucsa.194390, Cucsa.079280, Cucsa.099690, Cucsa.140450, Cucsa.077010, Cucsa.213370, Cucsa.321400, Cucsa.385330, Cucsa.352730, Cucsa.116570, Cucsa.313690, Cucsa.355760, Cucsa.083750, Cucsa.218130, Cucsa.387970, Cucsa.352550, Cucsa.098430, Cucsa.257710, Cucsa.114700, Cucsa.234330, Cucsa.219210,
Cucsa.113690, Cucsa.066560, Cucsa.375470, Cucsa.307030, Cucsa.332430, Cucsa.394520, Cucsa.090910, Cucsa.124650, Cucsa.101100, Cucsa.306970, Cucsa.250890, Cucsa.247810, Cucsa.312270, Cucsa.153490, Cucsa.289460, Cucsa.151920, Cucsa.029440, Cucsa.322780, Cucsa.163050, Cucsa.066430, Cucsa.280700, Cucsa.362660, Cucsa.052740, Cucsa.099210, Cucsa.356720,
Cucsa.281430, Cucsa.083160, Cucsa.100980, Cucsa.365270, Cucsa.198650, Cucsa.079210, Cucsa.070440, Cucsa.127590, Cucsa.034370, Cucsa.267270, Cucsa.274330, Cucsa.088510, Cucsa.257440, Cucsa.098770, Cucsa.067040, Cucsa.043550, Cucsa.109360, Cucsa.119560, Cucsa.077690, Cucsa.174070, Cucsa.201270, Cucsa.258430, Cucsa.201760, Cucsa.237850, Cucsa.045260,
Cucsa.148870, Cucsa.094800, Cucsa.250980, Cucsa.338370, Cucsa.197730, Cucsa.046450, Cucsa.307400, Cucsa.259890, Cucsa.342830, Cucsa.100270, Cucsa.092410, Cucsa.112980, Cucsa.378680, Cucsa.017000, Cucsa.153070, Cucsa.126440, Cucsa.275480, Cucsa.075840, Cucsa.102760, Cucsa.220030, Cucsa.237150, Cucsa.327940, Cucsa.109500.4, Cucsa.291610, Cucsa.320720,
Cucsa.047950, Cucsa.184580, Cucsa.155360, Cucsa.256190, Cucsa.259310, Cucsa.075740, Cucsa.383200, Cucsa.184930, Cucsa.359780, Cucsa.043370, Cucsa.365810, Cucsa.291830, Cucsa.237270, Cucsa.178300, Cucsa.094630, Cucsa.011560, Cucsa.093700, Cucsa.303540, Cucsa.079330, Cucsa.180550, Cucsa.090270, Cucsa.090340, Cucsa.229250, Cucsa.147080, Cucsa.116930,
Cucsa.031660, Cucsa.155370, Cucsa.069190, Cucsa.185040, Cucsa.034430, Cucsa.248820, Cucsa.308350, Cucsa.316880, Cucsa.036170, Cucsa.157020, Cucsa.174610, Cucsa.046650, Cucsa.325750, Cucsa.321050, Cucsa.284480, Cucsa.299400, Cucsa.292860, Cucsa.284110, Cucsa.117930, Cucsa.142040, Cucsa.242280, Cucsa.232630, Cucsa.363740, Cucsa.299730, Cucsa.089240,
Cucsa.161710, Cucsa.252790, Cucsa.218620, Cucsa.280280, Cucsa.109130, Cucsa.074490, Cucsa.254830, Cucsa.176870, Cucsa.042660, Cucsa.364910, Cucsa.061960, Cucsa.358640, Cucsa.218200, Cucsa.093740, Cucsa.113380, Cucsa.025420, Cucsa.340520, Cucsa.271500, Cucsa.045800, Cucsa.383640, Cucsa.139360, Cucsa.387990, Cucsa.126850, Cucsa.119340, Cucsa.361040,
Cucsa.366930, Cucsa.298510, Cucsa.117900, Cucsa.235780, Cucsa.137650, Cucsa.104840, Cucsa.285630, Cucsa.152140, Cucsa.132690, Cucsa.024320, Cucsa.165470, Cucsa.259150, Cucsa.136040, Cucsa.155520, Cucsa.163790, Cucsa.133450, Cucsa.185110, Cucsa.394920, Cucsa.113600, Cucsa.178150, Cucsa.045770, Cucsa.395530, Cucsa.366420, Cucsa.128200, Cucsa.271790,
Cucsa.049910, Cucsa.160730, Cucsa.054050, Cucsa.016510, Cucsa.198780, Cucsa.320850, Cucsa.044020, Cucsa.162940, Cucsa.239330, Cucsa.359580, Cucsa.292650, Cucsa.342040, Cucsa.066900, Cucsa.288860, Cucsa.056240, Cucsa.048510, Cucsa.113040, Cucsa.158750, Cucsa.231920, Cucsa.386580, Cucsa.132790, Cucsa.019870, Cucsa.029450, Cucsa.091590, Cucsa.348840,
Cucsa.045230, Cucsa.096370, Cucsa.125960, Cucsa.126660, Cucsa.074370, Cucsa.378390, Cucsa.114250, Cucsa.090050, Cucsa.303850, Cucsa.342090, Cucsa.139350, Cucsa.341010, Cucsa.082260, Cucsa.105780, Cucsa.308790, Cucsa.162580, Cucsa.275840, Cucsa.103920, Cucsa.069210, Cucsa.342650, Cucsa.102750, Cucsa.365780, Cucsa.382230, Cucsa.211800, Cucsa.001330,
Cucsa.094920, Cucsa.387280, Cucsa.044860, Cucsa.120020, Cucsa.392390, Cucsa.280390, Cucsa.256480, Cucsa.284740, Cucsa.202270, Cucsa.118220, Cucsa.259110, Cucsa.124180, Cucsa.066370, Cucsa.273610, Cucsa.363880, Cucsa.178780, Cucsa.163570, Cucsa.391880, Cucsa.253780, Cucsa.011160, Cucsa.256790, Cucsa.158390, Cucsa.358520, Cucsa.119680, Cucsa.156000,
Cucsa.149240, Cucsa.341850, Cucsa.202430, Cucsa.009260, Cucsa.128430, Cucsa.282930, Cucsa.313700, Cucsa.031650, Cucsa.073360, Cucsa.359530, Cucsa.204990, Cucsa.251330, Cucsa.119080, Cucsa.254760, Cucsa.069740, Cucsa.106670, Cucsa.395520, Cucsa.047580, Cucsa.183300, Cucsa.236070, Cucsa.395710, Cucsa.213780, Cucsa.111650, Cucsa.192490, Cucsa.165130,
Cucsa.135490, Cucsa.178410, Cucsa.047210, Cucsa.117160, Cucsa.115600, Cucsa.104400, Cucsa.079300, Cucsa.130300, Cucsa.271670, Cucsa.032940, Cucsa.100470, Cucsa.395920, Cucsa.378500, Cucsa.360880, Cucsa.143230, Cucsa.356780, Cucsa.355720, Cucsa.179240, Cucsa.259190, Cucsa.108100, Cucsa.178450, Cucsa.079410, Cucsa.109080, Cucsa.276050, Cucsa.044220,
Cucsa.180630, Cucsa.198170, Cucsa.048580, Cucsa.218440, Cucsa.046440, Cucsa.220200, Cucsa.137390, Cucsa.197450, Cucsa.271180, Cucsa.077490, Cucsa.148210, Cucsa.149150, Cucsa.322490, Cucsa.157030, Cucsa.192440, Cucsa.385320, Cucsa.018310, Cucsa.356730, Cucsa.026550, Cucsa.124150, Cucsa.356870, Cucsa.115480, Cucsa.378880, Cucsa.048720, Cucsa.175920,
Cucsa.178420, Cucsa.361170, Cucsa.100180, Cucsa.095720, Cucsa.046270, Cucsa.275730, Cucsa.398210, Cucsa.271890, Cucsa.236880, Cucsa.182640, Cucsa.341610, Cucsa.058230, Cucsa.077650, Cucsa.107990, Cucsa.149960, Cucsa.252750, Cucsa.327400, Cucsa.029540, Cucsa.200030, Cucsa.007190, Cucsa.247850, Cucsa.176890, Cucsa.218180, Cucsa.116160, Cucsa.255320,
Cucsa.306930, Cucsa.192310, Cucsa.274720, Cucsa.181860, Cucsa.232010, Cucsa.068500, Cucsa.095730, Cucsa.162550, Cucsa.083250, Cucsa.177510, Cucsa.332530, Cucsa.300510, Cucsa.178440, Cucsa.359870, Cucsa.112280, Cucsa.242670, Cucsa.090380, Cucsa.132720, Cucsa.106530, Cucsa.207410, Cucsa.153300, Cucsa.045690, Cucsa.011250, Cucsa.255110, Cucsa.385920,
Cucsa.325740, Cucsa.096630, Cucsa.272070, Cucsa.110050, Cucsa.155970, Cucsa.235670, Cucsa.185300, Cucsa.119260, Cucsa.299660, Cucsa.057840, Cucsa.129410, Cucsa.334190, Cucsa.386630, Cucsa.187010, Cucsa.362380, Cucsa.059050, Cucsa.082270, Cucsa.112040, Cucsa.395950, Cucsa.045050, Cucsa.053500, Cucsa.085880, Cucsa.056180, Cucsa.167400, Cucsa.130710,
Cucsa.135330, Cucsa.119810, Cucsa.236990, Cucsa.312110, Cucsa.185070, Cucsa.038030, Cucsa.201350, Cucsa.088530, Cucsa.109120, Cucsa.357510, Cucsa.350810, Cucsa.232660, Cucsa.365330, Cucsa.285670, Cucsa.074690, Cucsa.117830, Cucsa.043440, Cucsa.301900, Cucsa.033750, Cucsa.332680, Cucsa.123730, Cucsa.054680, Cucsa.144070, Cucsa.133340, Cucsa.385840,
Cucsa.095140, Cucsa.255220, Cucsa.043940, Cucsa.175930, Cucsa.095510, Cucsa.054530, Cucsa.360530, Cucsa.256210, Cucsa.140490, Cucsa.350930, Cucsa.342240, Cucsa.394970, Cucsa.031410, Cucsa.284950, Cucsa.108490, Cucsa.163760, Cucsa.074780, Cucsa.137600, Cucsa.377930, Cucsa.257990, Cucsa.397600, Cucsa.339150, Cucsa.037120, Cucsa.282920, Cucsa.359940,
Cucsa.303790, Cucsa.386590, Cucsa.033040, Cucsa.356270, Cucsa.251950, Cucsa.259090, Cucsa.200460, Cucsa.318600, Cucsa.101920, Cucsa.346070, Cucsa.054580, Cucsa.271740, Cucsa.251350, Cucsa.072970, Cucsa.357330, Cucsa.319710, Cucsa.072610, Cucsa.311140, Cucsa.195190, Cucsa.090850, Cucsa.256650, Cucsa.346710, Cucsa.108650, Cucsa.350820, Cucsa.102580,
Cucsa.273160, Cucsa.104760, Cucsa.159890, Cucsa.349250, Cucsa.302910, Cucsa.158710, Cucsa.053970, Cucsa.014700, Cucsa.047720.1, Cucsa.309050, Cucsa.073300, Cucsa.218430, Cucsa.374700, Cucsa.393950, Cucsa.377790, Cucsa.199970, Cucsa.359270, Cucsa.105460, Cucsa.148580, Cucsa.298460, Cucsa.096660, Cucsa.132320, Cucsa.251040, Cucsa.192270, Cucsa.240980,
Cucsa.140260, Cucsa.155300, Cucsa.316590, Cucsa.066000, Cucsa.257770, Cucsa.134810, Cucsa.282020, Cucsa.319650, Cucsa.034710, Cucsa.309060, Cucsa.071700, Cucsa.137470, Cucsa.288560, Cucsa.246960, Cucsa.048670, Cucsa.083760, Cucsa.292830, Cucsa.325950, Cucsa.075950, Cucsa.311650, Cucsa.155000, Cucsa.259300, Cucsa.094190, Cucsa.132910, Cucsa.121540,
Cucsa.117030, Cucsa.098650, Cucsa.313430, Cucsa.308010, Cucsa.147050, Cucsa.180110, Cucsa.136760, Cucsa.123930, Cucsa.124750, Cucsa.308370, Cucsa.124730, Cucsa.236980, Cucsa.107980, Cucsa.129240, Cucsa.058810, Cucsa.284170, Cucsa.034650, Cucsa.372150, Cucsa.040600, Cucsa.003200, Cucsa.357870, Cucsa.048550, Cucsa.394370, Cucsa.196490, Cucsa.332510,
Cucsa.285000, Cucsa.089580, Cucsa.102080, Cucsa.011370, Cucsa.326870, Cucsa.257490, Cucsa.163130, Cucsa.132080, Cucsa.011760, Cucsa.158330, Cucsa.102910, Cucsa.200080, Cucsa.199720, Cucsa.180420, Cucsa.049300, Cucsa.307420, Cucsa.248980, Cucsa.096860, Cucsa.231930, Cucsa.360960, Cucsa.102460, Cucsa.358950, Cucsa.159810, Cucsa.119150, Cucsa.302550,
Cucsa.198160, Cucsa.341340, Cucsa.312340, Cucsa.121890, Cucsa.073310, Cucsa.143970, Cucsa.258990, Cucsa.339160, Cucsa.084770, Cucsa.242450, Cucsa.136580, Cucsa.306980, Cucsa.279430, Cucsa.301820, Cucsa.367290, Cucsa.250260, Cucsa.172200, Cucsa.123330, Cucsa.282950, Cucsa.374220, Cucsa.053340, Cucsa.239350, Cucsa.142240, Cucsa.310270, Cucsa.285830,
Cucsa.339370, Cucsa.299990, Cucsa.038810, Cucsa.284200, Cucsa.364500, Cucsa.240560, Cucsa.072580, Cucsa.118640, Cucsa.363580, Cucsa.011460, Cucsa.300820, Cucsa.012950, Cucsa.166090, Cucsa.165330, Cucsa.178220, Cucsa.010630, Cucsa.147970, Cucsa.019600, Cucsa.077120, Cucsa.166390, Cucsa.031350, Cucsa.254890, Cucsa.286490, Cucsa.119030, Cucsa.309400,
Cucsa.041990, Cucsa.074790, Cucsa.101530, Cucsa.058620, Cucsa.162420, Cucsa.307800, Cucsa.360940, Cucsa.111180, Cucsa.128450, Cucsa.360750, Cucsa.181220, Cucsa.044370, Cucsa.273040, Cucsa.257340, Cucsa.283990, Cucsa.168310, Cucsa.148330, Cucsa.368640, Cucsa.350620, Cucsa.130200, Cucsa.196650, Cucsa.013990, Cucsa.271450, Cucsa.254130, Cucsa.010940,
Cucsa.275790, Cucsa.043910, Cucsa.116540, Cucsa.044570, Cucsa.288780, Cucsa.104620, Cucsa.248930, Cucsa.093900, Cucsa.348710, Cucsa.116180, Cucsa.284620, Cucsa.291660, Cucsa.286540, Cucsa.285220, Cucsa.153600, Cucsa.114690, Cucsa.385380, Cucsa.132260, Cucsa.126600, Cucsa.238220, Cucsa.180530, Cucsa.148010, Cucsa.180000, Cucsa.327780, Cucsa.143800,
Cucsa.098210, Cucsa.132250, Cucsa.312130, Cucsa.383100, Cucsa.148650, Cucsa.218500, Cucsa.027750, Cucsa.116290, Cucsa.342230, Cucsa.088350, Cucsa.360910, Cucsa.066090, Cucsa.174360, Cucsa.378560, Cucsa.257610, Cucsa.130610, Cucsa.095090, Cucsa.143160, Cucsa.279010, Cucsa.242560, Cucsa.396070, Cucsa.118710, Cucsa.045240, Cucsa.353200, Cucsa.176150,
Cucsa.108850, Cucsa.319690, Cucsa.255750, Cucsa.195050, Cucsa.281860, Cucsa.372140, Cucsa.090560, Cucsa.047010, Cucsa.044390, Cucsa.122650, Cucsa.193340, Cucsa.025270, Cucsa.384930, Cucsa.149570, Cucsa.089020, Cucsa.303460, Cucsa.363090, Cucsa.105530, Cucsa.174450, Cucsa.027480, Cucsa.266750, Cucsa.182100, Cucsa.273910, Cucsa.242590, Cucsa.174640,
Cucsa.055360, Cucsa.388480, Cucsa.089550, Cucsa.102400, Cucsa.078700, Cucsa.157010, Cucsa.292730, Cucsa.013900, Cucsa.220580, Cucsa.056190, Cucsa.170150, Cucsa.079360, Cucsa.393230, Cucsa.177300, Cucsa.105680, Cucsa.388640, Cucsa.356890, Cucsa.011840, Cucsa.342920, Cucsa.083690, Cucsa.073050, Cucsa.095700, Cucsa.045810, Cucsa.265850, Cucsa.338260,
Cucsa.032930, Cucsa.119930, Cucsa.378380, Cucsa.385720, Cucsa.108760, Cucsa.218580, Cucsa.163280, Cucsa.166080, Cucsa.254110, Cucsa.033100, Cucsa.280900, Cucsa.149450, Cucsa.100080, Cucsa.132180, Cucsa.176880, Cucsa.176970, Cucsa.308550, Cucsa.310320, Cucsa.231970, Cucsa.108120, Cucsa.037080, Cucsa.127070, Cucsa.360630, Cucsa.108530, Cucsa.029870,
Cucsa.348790, Cucsa.075700, Cucsa.043690, Cucsa.128380, Cucsa.104610, Cucsa.104430, Cucsa.162840, Cucsa.342300.13, Cucsa.232600, Cucsa.089200, Cucsa.126330, Cucsa.147020, Cucsa.193400, Cucsa.283490, Cucsa.383690, Cucsa.385350, Cucsa.312330, Cucsa.240710, Cucsa.093770, Cucsa.106790, Cucsa.088650, Cucsa.342110, Cucsa.108470, Cucsa.073160, Cucsa.047120,
Cucsa.386830, Cucsa.257840, Cucsa.306580, Cucsa.118760, Cucsa.382200, Cucsa.164230, Cucsa.188140, Cucsa.161970, Cucsa.183360, Cucsa.085210, Cucsa.160620, Cucsa.144340, Cucsa.126970, Cucsa.163040, Cucsa.085810, Cucsa.129260, Cucsa.156100, Cucsa.098030, Cucsa.125340, Cucsa.337860, Cucsa.254620, Cucsa.258980, Cucsa.027470, Cucsa.156070, Cucsa.325850,
Cucsa.350840, Cucsa.257580, Cucsa.092180, Cucsa.251830, Cucsa.365470, Cucsa.165100, Cucsa.095810, Cucsa.387790, Cucsa.001820.2, Cucsa.151840, Cucsa.041660, Cucsa.130750, Cucsa.269000, Cucsa.111910, Cucsa.297720, Cucsa.285870, Cucsa.289130, Cucsa.277600, Cucsa.307970, Cucsa.219200, Cucsa.174140, Cucsa.338020, Cucsa.096450, Cucsa.353940, Cucsa.066270,
Cucsa.021650, Cucsa.103670, Cucsa.045030, Cucsa.160680, Cucsa.365000, Cucsa.149770, Cucsa.063730, Cucsa.033920, Cucsa.011690, Cucsa.341960, Cucsa.007170, Cucsa.238060, Cucsa.286790, Cucsa.306860, Cucsa.177680, Cucsa.066790, Cucsa.355570, Cucsa.275780, Cucsa.123960, Cucsa.165450, Cucsa.299600, Cucsa.256120, Cucsa.133620, Cucsa.046640, Cucsa.177150,
Cucsa.283420, Cucsa.316070, Cucsa.084310, Cucsa.047040, Cucsa.237840, Cucsa.101030, Cucsa.355700, Cucsa.044910, Cucsa.030590, Cucsa.285540, Cucsa.175290, Cucsa.199010, Cucsa.113550, Cucsa.240910, Cucsa.036420, Cucsa.066960, Cucsa.000200, Cucsa.086790, Cucsa.136110, Cucsa.060590, Cucsa.265610, Cucsa.105820, Cucsa.107630, Cucsa.363170, Cucsa.280630,
Cucsa.256410, Cucsa.260110, Cucsa.342900, Cucsa.172970, Cucsa.011080, Cucsa.245470, Cucsa.159130, Cucsa.040390, Cucsa.380600, Cucsa.093960, Cucsa.083710, Cucsa.162180, Cucsa.032310, Cucsa.048780, Cucsa.090330, Cucsa.213120, Cucsa.393850, Cucsa.313210, Cucsa.111390, Cucsa.240210, Cucsa.219660, Cucsa.362520, Cucsa.104420, Cucsa.055340, Cucsa.051160,
Cucsa.284540, Cucsa.259560, Cucsa.126800, Cucsa.192200, Cucsa.250040, Cucsa.026250, Cucsa.147810, Cucsa.322710, Cucsa.189440, Cucsa.300500, Cucsa.368930, Cucsa.326660, Cucsa.127920, Cucsa.011680, Cucsa.297510, Cucsa.265720, Cucsa.086620, Cucsa.213790, Cucsa.273860, Cucsa.005570, Cucsa.166140, Cucsa.300080, Cucsa.364960, Cucsa.025240, Cucsa.185290,
Cucsa.016530, Cucsa.318640, Cucsa.174470, Cucsa.239360, Cucsa.163070, Cucsa.115460, Cucsa.179790, Cucsa.139630, Cucsa.254260, Cucsa.101000, Cucsa.184510, Cucsa.160790, Cucsa.319480, Cucsa.359500, Cucsa.259420, Cucsa.087880, Cucsa.365400, Cucsa.284120, Cucsa.379780, Cucsa.060560, Cucsa.295090, Cucsa.355600, Cucsa.169890, Cucsa.232270, Cucsa.108280,
Cucsa.017920, Cucsa.044590, Cucsa.150330, Cucsa.069790, Cucsa.118890, Cucsa.138990, Cucsa.377940, Cucsa.149910, Cucsa.159840, Cucsa.275630, Cucsa.088030, Cucsa.271870, Cucsa.139090, Cucsa.105340, Cucsa.144040, Cucsa.307190, Cucsa.121120, Cucsa.237590, Cucsa.242120, Cucsa.065390, Cucsa.321370, Cucsa.377970, Cucsa.095930, Cucsa.089490, Cucsa.048750,
Cucsa.219850, Cucsa.345780, Cucsa.322910, Cucsa.165160, Cucsa.109390, Cucsa.147980, Cucsa.094280, Cucsa.250580, Cucsa.342380, Cucsa.109400, Cucsa.121040, Cucsa.370590, Cucsa.311130, Cucsa.032790, Cucsa.185480, Cucsa.036090, Cucsa.034680, Cucsa.194380, Cucsa.048570, Cucsa.265900, Cucsa.117910, Cucsa.362290, Cucsa.275640, Cucsa.103250, Cucsa.045790,
Cucsa.254590, Cucsa.142740, Cucsa.205600, Cucsa.142200, Cucsa.212250, Cucsa.054000, Cucsa.089920, Cucsa.394570, Cucsa.265990, Cucsa.303340, Cucsa.109810, Cucsa.374240, Cucsa.385830, Cucsa.124770, Cucsa.119420, Cucsa.112310, Cucsa.280990, Cucsa.142970, Cucsa.276520, Cucsa.003830, Cucsa.258550, Cucsa.355960, Cucsa.253700, Cucsa.255770, Cucsa.126320,
Cucsa.126300, Cucsa.152790, Cucsa.143940
